AMP biosynthesis via de novo pathway in Thermosyntropha lipolytica DSM 11003

Class: Purine metabolism. Proteins placed by automatic annotation (unreviewed entries).

Sub-pathway: AMP from IMP
Step 1 of 2: adenylosuccinate synthase (EC 6.3.4.4). Genes: purA (SAMN02745221_01945, A0A1M5R570)
  IMP + L-aspartate + GTP = N(6)-(1,2-dicarboxyethyl)-AMP + GDP + phosphate + 2 H(+) [RHEA:15753]
Step 2 of 2: adenylosuccinate lyase (EC 4.3.2.2). Genes: SAMN02745221_00035 (A0A1M5JAD4)
  N(6)-(1,2-dicarboxyethyl)-AMP = fumarate + AMP [RHEA:16853]
  (2S)-2-[5-amino-1-(5-phospho-beta-D-ribosyl)imidazole-4-carboxamido]succinate = 5-amino-1-(5-phospho-beta-D-ribosyl)imidazole-4-carboxamide + fumarate [RHEA:23920]
